Nitrogen metabolism in Actinoalloteichus hymeniacidonis HPA177 T DSM 45092 T
Subsystem of EMBL GEMs Actinoalloteichus hymeniacidonis HPA177 T DSM 45092 T, a genome-scale metabolic model of Actinoalloteichus hymeniacidonis HPA177 T DSM 45092 T. It holds 5 reactions and 6 genes.
The model file names no subsystems; reactions are grouped by the subsystem or pathway that their identifiers have in BiGG, VMH, KEGG or MetaCyc, so a group may be only a fragment of its pathway.

1. Allantoinase, EC 3.5.2.5
   Allantoin + H2O → Allantoate + H+  (cytosol)
   Genes: WP_069849664.1

2. GLYCL 2, EC 2.1.2.10
   CO2 + 5,10-Methylenetetrahydrofolate + NADH + Ammonium → Glycine + NAD+ + 5,6,7,8-Tetrahydrofolate  (cytosol)
   Genes: WP_069847111.1 or WP_084643578.1

3. Carboxylic acid dissociation
   CO2 + H2O ⇌ Carbonic acid  (cytosol)
   Genes: WP_069850559.1 or WP_084643004.1

4. Ferredoxin-nitrate reductase, EC 1.7.7.2
   2 H+ + Nitrate + 2 Reduced ferredoxin → H2O + Nitrite + 2 Oxidized ferredoxin  (cytosol)
   Genes: WP_069851079.1

5. Ureidoglycolate hydrolase, EC 3.5.3.19
   2 H+ + H2O + (-)-Ureidoglycolate → CO2 + Glyoxylate + 2 Ammonium  (cytosol)

Genes: WP_069849664.1, WP_069847111.1, WP_084643578.1, WP_069850559.1, WP_084643004.1, WP_069851079.1